# Taurine and hypotaurine metabolism - Hyphococcus flavus
KEGG pathway hfl00430
Organism: Hyphococcus flavus (Prokaryotes > Bacteria > Alphaproteobacteria > Hyphococcus)
Genes are placed on KEGG's reference pathway by orthology. The organism may not use every step.
Class: Metabolism > Metabolism of other amino acids

## Reactions
  L-Glutamate => 2-Oxoglutarate. L-Glutamate + NAD+ + H2O <=> 2-Oxoglutarate + Ammonia + NADH + H+ (R00243, EC 1.4.1.2). Catalysed by glutamate dehydrogenase: PUV54_10945.
  Taurine => 5-L-Glutamyl-taurine. (5-L-Glutamyl)-peptide + Taurine <=> Peptide + 5-L-Glutamyl-taurine (R01687, EC 2.3.2.2). Catalysed by gamma-glutamyltranspeptidase / glutathione hydrolase: ggt (PUV54_09935), ggt (PUV54_10450).
  L-Alanine <=> Pyruvate. L-Alanine + NAD+ + H2O <=> Pyruvate + Ammonia + NADH + H+ (R00396, EC 1.4.1.1). Catalysed by alanine dehydrogenase: ald (PUV54_12510).
